Organism: Daejeonella lutea. Proteins placed by automatic annotation (unreviewed entries).

Sub-pathway: lipid IV(A) from (3R)-3-hydroxytetradecanoyl-[acyl-carrier-protein] and UDP-N-acetyl-alpha-D-glucosamine
Step 2 of 6: UDP-3-O-acyl-N-acetylglucosamine deacetylase (EC 3.5.1.108); 3-hydroxyacyl-[acyl-carrier-protein] dehydratase (EC 4.2.1.59). Genes: lpxC (SAMN05661099_2415, A0A1T5DLJ2)
  a UDP-3-O-[(3R)-3-hydroxyacyl]-N-acetyl-alpha-D-glucosamine + H2O = a UDP-3-O-[(3R)-3-hydroxyacyl]-alpha-D-glucosamine + acetate [RHEA:67816]
  a (3R)-hydroxyacyl-[ACP] = a (2E)-enoyl-[ACP] + H2O [RHEA:13097]
Step 6 of 6: tetraacyldisaccharide 4'-kinase (EC 2.7.1.130). Genes: lpxK (SAMN05661099_1763, A0A1T5C1R3)
  a lipid A disaccharide + ATP = a lipid IVA + ADP + H(+) [RHEA:67840]

Pathway: lipid IV(A) biosynthesis (glycolipid biosynthesis) in Daejeonella lutea.
